pyruvate fermentation to (S)-acetoin

Organism: Lactococcus lactis 1064-C11
Source: Lactococcus_lactis_1064_C11_PGDB PathoLogic 1.0 (computationally predicted pathway/genome database)

Identifier: PWY-6389
Synonyms: L-acetoin biosynthesis; pyruvic acid fermentation to (S)-acetoin
Pathway class: Pyruvate Fermentation to Acetoin
Evidence: computational

Reaction steps:
1. H+ + 2 pyruvate => (S)-2-acetolactate + CO2 (EC 2.2.1.6; ACETOLACTSYN-RXN)
   enzyme: Acetolactate synthase large subunit, encoded by ilvB (PPHIGDPK_01513)
   enzyme: Acetolactate synthase small subunit, encoded by ilvH (PPHIGDPK_01514)
   enzyme: Acetolactate synthase, encoded by alsS (PPHIGDPK_00138)
2. (S)-2-acetolactate + an oxidized electron carrier + H+ => diacetyl + CO2 + a reduced two electron carrier (RXN-6081; spontaneous)
3. diacetyl + NADH + H+ => (S)-acetoin + NAD+ (EC 1.1.1.304; RXN-11032)
   enzyme: Diacetyl reductase [(S)-acetoin forming], encoded by butA (PPHIGDPK_00351)

Genes (4): ilvB, ilvH, alsS, butA
